Organism: Chara braunii

Inferred computationally, by protein orthology, from the curated rice pathway; names of forms and residue numbers follow that pathway's proteins.

Steps, following the curated links (steps without a link are placed after those that make their inputs):

1. 4,4-dimethyl-5alpha-cholesta-8-en-3-beta-ol+O2+NAD(P)H->4alpha-hydroxymethyl-4beta-methyl-5alpha-cholesta-8-en-3beta-ol+H2O+NAD(P)+
Reaction: 4,4-dimethyl-5alpha-cholesta-8-en-3-beta-ol + O2 + NAD(P)H => 4alpha-hydroxymethyl-4beta-methyl-5alpha-cholesta-8-en-3beta-ol + H2O + NAD(P)+
Takes place in: cytosol
Catalyst: CBR_g12719, C-4 methylsterol oxidase activity (EC 1.14.18.9)
Where:
  NAD(P)H = any of NADH, NADPH
  NAD(P)+ = any of NAD+, NADP+
Followed by: step 2

2. 4alpha-hydroxymethyl-4beta-methyl-5alpha-cholesta-8-en-3beta-ol+O2+NAD(P)H->4alpha-formyl-4beta-methyl-5alpha-cholesta-8-en-3beta-ol+H2O+NAD(P)+
Reaction: 4alpha-hydroxymethyl-4beta-methyl-5alpha-cholesta-8-en-3beta-ol + O2 + NAD(P)H => 4alpha-formyl-4beta-methyl-5alpha-cholesta-8-en-3beta-ol + H2O + NAD(P)+
Takes place in: cytosol
Catalyst: CBR_g12719, C-4 methylsterol oxidase activity (EC 1.14.18.9)
Followed by: step 3

3. 4alpha-formyl-4beta-methyl-5alpha-cholesta-8-en-3beta-ol+O2+NAD(P)H->4alpha-carboxy-4beta-methyl-5alpha-cholesta-8-en-3beta-ol+H2O+NAD(P)+
Reaction: 4alpha-formyl-4beta-methyl-5alpha-cholesta-8-en-3beta-ol + O2 + NAD(P)H => 4alpha-carboxy-4beta-methyl-5alpha-cholesta-8-en-3beta-ol + H2O + NAD(P)+
Takes place in: cytosol
Catalyst: CBR_g12719, C-4 methylsterol oxidase activity (EC 1.14.18.9)

4. 4alpha-methyl-cholesta-8-enol+O2+NAD(P)H->4alpha-hydroxymethyl-5alpha-cholesta-8-en-3beta-ol+H2O+NAD(P)+
Reaction: 4alpha-methyl-cholesta-8-enol + O2 + NAD(P)H => 4alpha-hydroxymethyl-5alpha-cholesta-8-en-3beta-ol + H2O + NAD(P)+
Takes place in: cytosol
Catalyst: CBR_g12719, C-4 methylsterol oxidase activity (EC 1.14.18.9)
Followed by: step 5

5. 4alpha-hydroxymethyl-5alpha-cholesta-8-en-3beta-ol+O2+NAD(P)H->4alpha-formyl-5alpha-cholesta-8-en-3beta-ol+H2O+NAD(P)+
Reaction: 4alpha-hydroxymethyl-5alpha-cholesta-8-en-3beta-ol + O2 + NAD(P)H => 4alpha-formyl-5alpha-cholesta-8-en-3beta-ol + H2O + NAD(P)+
Takes place in: cytosol
Catalyst: CBR_g12719, C-4 methylsterol oxidase activity (EC 1.14.18.9)
Followed by: step 6

6. 4alpha-formyl-5alpha-cholesta-8-en-3beta-ol+O2+NAD(P)H->4alpha-carboxy-5alpha-cholesta-8-en-3beta-ol+H2O+NAD(P)+
Reaction: 4alpha-formyl-5alpha-cholesta-8-en-3beta-ol + O2 + NAD(P)H => 4alpha-carboxy-5alpha-cholesta-8-en-3beta-ol + H2O + NAD(P)+
Takes place in: cytosol
Catalyst: CBR_g12719, C-4 methylsterol oxidase activity (EC 1.14.18.9)

7. Farnesyl-diphosphate farnesyltransferase
Reaction: FAPP => PPi + PSQPP
Takes place in: cytosol
Catalyst: CBR_g25856, obsolete farnesyl-diphosphate farnesyltransferase activity (EC 2.5.1.21)
Where:
  FAPP = 2-trans,6-trans-farnesyl diphosphate(3-)
  PSQPP = presqualene diphosphate
Followed by: step 8

8. presqualene diphosphate+NAD(P)H->squalene+NAD(P)++diphosphate
Reaction: PSQPP + NAD(P)H => SQNE + NAD(P)+ + PPi
Takes place in: cytosol
Catalyst: CBR_g25856, obsolete farnesyl-diphosphate farnesyltransferase activity (EC 2.5.1.21)
Where:
  SQNE = squalene

9. zymostenol->lathosterol
Reaction: ZSOL => lathosterol
Takes place in: cytosol
Catalyst: CBR_g55168, cholestenol delta-isomerase activity (EC 5.3.3.5)
Where:
  ZSOL = zymosterol
  lathosterol = 5alpha-cholest-7-en-3beta-ol

Participating genes (3): CBR_g12719, CBR_g25856, CBR_g55168

Name of the pathway: Cholesterol biosynthesis II (via 24,25-dihydrolanosterol)
Plant Reactome R-CBA-1119286; GO: obsolete cholesterol biosynthetic process via 24,25-dihydrolanosterol (GO:0033488)

Parent pathway: Fatty acid and lipid metabolism